Organism: Raineyella fluvialis. Proteins placed by automatic annotation (unreviewed entries).

Sub-pathway: L-valine from pyruvate
Step 1 of 4: acetolactate synthase (EC 2.2.1.6). Genes: Rai3103_15765 (A0A5Q2FDJ4), ilvN (Rai3103_15760, A0A5Q2FGB2)
  2 pyruvate + H(+) = (2S)-2-acetolactate + CO2 [RHEA:25249]
Step 2 of 4: ketol-acid reductoisomerase (NADP(+)) (EC 1.1.1.86); ketol-acid reductoisomerase [NAD(P)(+)] (EC 1.1.1.383). Genes: ilvC (Rai3103_15755, A0A5Q2FEQ9)
  (2R)-2,3-dihydroxy-3-methylbutanoate + NADP(+) = (2S)-2-acetolactate + NADPH + H(+) [RHEA:22068]
  (2R,3R)-2,3-dihydroxy-3-methylpentanoate + NADP(+) = (S)-2-ethyl-2-hydroxy-3-oxobutanoate + NADPH + H(+) [RHEA:13493]
Step 3 of 4: dihydroxy-acid dehydratase (EC 4.2.1.9). Genes: ilvD (Rai3103_06900, A0A5Q2F9F0), ilvD (Rai3103_14480, A0A5Q2FCV9)
  (2R)-2,3-dihydroxy-3-methylbutanoate = 3-methyl-2-oxobutanoate + H2O [RHEA:24809]
  (2R,3R)-2,3-dihydroxy-3-methylpentanoate = (S)-3-methyl-2-oxopentanoate + H2O [RHEA:27694]
Step 4 of 4: branched-chain-amino-acid transaminase (EC 2.6.1.42). Genes: Rai3103_15745 (A0A5Q2FJK1)
  L-valine + 2-oxoglutarate = 3-methyl-2-oxobutanoate + L-glutamate [RHEA:24813]
  L-leucine + 2-oxoglutarate = 4-methyl-2-oxopentanoate + L-glutamate [RHEA:18321]
  L-isoleucine + 2-oxoglutarate = (S)-3-methyl-2-oxopentanoate + L-glutamate [RHEA:24801]

Pathway: L-valine biosynthesis (amino-acid biosynthesis) in Raineyella fluvialis.
